# Vesicle trafficking > Golgi-ER retrograde trafficking > vesicle tethering > DSL1 tethering complex > component MIP2

Organism: Triticum dicoccoides
Source: MapMan bin assignment (PLAZA 5.0)

Genes assigned to this bin (1):
- LOC119318088 (MAG2-interacting protein 2-like)

Identifier: 22.2.3.2.3
Parent bin: Vesicle trafficking > Golgi-ER retrograde trafficking > vesicle tethering > DSL1 tethering complex
